Organism: Salmonella enterica subsp. enterica serovar Typhimurium str. 14028S. Proteins placed by automatic annotation (unreviewed entries).

Sub-pathway: 7,8-dihydroneopterin triphosphate from GTP
Step 1 of 1: GTP cyclohydrolase I (EC 3.5.4.16). Genes: folE (STM14_2703, A0A0F6B3Q6)
  GTP + H2O = 7,8-dihydroneopterin 3'-triphosphate + formate + H(+) [RHEA:17473]

Pathway: 7,8-dihydroneopterin triphosphate biosynthesis (cofactor biosynthesis) in Salmonella enterica subsp. enterica serovar Typhimurium str. 14028S.
